MapMan bin: Vesicle trafficking > post-Golgi trafficking > target membrane fusion > membrane fusion complexes > Qa-type SNARE components > SYP1-group component
Species: Musa acuminata
Database: MapMan bin assignment (PLAZA 5.0)
Identifier: 22.3.5.1.1.1
Parent bin: Vesicle trafficking > post-Golgi trafficking > target membrane fusion > membrane fusion complexes > Qa-type SNARE components

Genes assigned to this bin (11):
Ma10_g29500 Ma08_g02910 Ma02_g19160 Ma02_g03500 Ma06_g06430 Ma01_g17220 Ma09_g25290 Ma10_g08930 Ma07_g17290 Ma06_g32840 Ma10_g28240
